DTDP-L-rhamnose biosynthesis in Centipeda flueggei ATCC 43531

Class: Carbohydrate biosynthesis. Proteins placed by automatic annotation (unreviewed entries).

Member: dTDP-4-dehydrorhamnose 3,5-epimerase (EC 5.1.3.13). Genes: rfbC (HMPREF0908_1749, C4V5F5)
  dTDP-4-dehydro-6-deoxy-alpha-D-glucose = dTDP-4-dehydro-beta-L-rhamnose [RHEA:16969]
Other members. Genes: rfbD (HMPREF0908_1618, C4V524)
